Inositol phosphate metabolism - Sphingomonas sp. KC8
KEGG pathway spkc00562
Organism: Sphingomonas sp. KC8 (Prokaryotes > Bacteria > Alphaproteobacteria > Sphingomonas)
Projected from a reference pathway through KEGG orthologs, so not all of it need apply to this organism.
Class: Metabolism > Carbohydrate metabolism

Reactions
* 1D-myo-Inositol 3-phosphate => myo-Inositol. 1D-myo-Inositol 3-phosphate + H2O <=> myo-Inositol + Orthophosphate (R01187, EC 3.1.3.25). Catalysed by myo-inositol-1(or 4)-monophosphatase: KC8_04225, KC8_15050.
* Inositol 1-phosphate => myo-Inositol. Inositol 1-phosphate + H2O <=> myo-Inositol + Orthophosphate (R01185, EC 3.1.3.25). Catalysed by myo-inositol-1(or 4)-monophosphatase: KC8_04225, KC8_15050.
* 3-Oxopropanoate => Acetyl-CoA. 3-Oxopropanoate + CoA + NAD+ <=> Acetyl-CoA + CO2 + NADH + H+ (R00705, EC 1.2.1.18, 1.2.1.27). Catalysed by malonate-semialdehyde dehydrogenase (acetylating) / methylmalonate-semialdehyde dehydrogenase: KC8_11450.
* 3-Oxopropanoate => Acetyl-CoA. 3-Oxopropanoate + CoA + NADP+ <=> Acetyl-CoA + CO2 + NADPH + H+ (R00706, EC 1.2.1.18). Catalysed by malonate-semialdehyde dehydrogenase (acetylating) / methylmalonate-semialdehyde dehydrogenase: KC8_11450.
* Glycerone phosphate => D-Glyceraldehyde 3-phosphate. D-Glyceraldehyde 3-phosphate <=> Glycerone phosphate (R01015, EC 5.3.1.1). Catalysed by triosephosphate isomerase (TIM): KC8_00370.
* myo-Inositol 4-phosphate => myo-Inositol. myo-Inositol 4-phosphate + H2O <=> myo-Inositol + Orthophosphate (R01186, EC 3.1.3.25). Catalysed by myo-inositol-1(or 4)-monophosphatase: KC8_04225, KC8_15050.
* Phytic acid => D-myo-Inositol 1,2,4,5,6-pentakisphosphate. Phytic acid + H2O <=> D-myo-Inositol 1,2,4,5,6-pentakisphosphate + Orthophosphate (R03371, EC 3.1.3.8). Catalysed by 3-phytase: KC8_10230.
